Terpenoid backbone biosynthesis in unclassified Gemmiger (metagenomic species pangenome msp_0418)
Subsystem of Gut microbiome atlas model msp_0418, a genome-scale metabolic model of unclassified Gemmiger (metagenomic species pangenome msp_0418). It holds 15 reactions.
The model file names no subsystems; reactions are grouped by the subsystem or pathway that their identifiers have in BiGG, VMH, KEGG or MetaCyc, so a group may be only a fragment of its pathway.

1. (R)-Mevalonate:NAD+ oxidoreductase (CoA-acetylating), EC 1.1.1.88
   2 NAD + CoA + Mevalonic acid ⇌ 2 NADH + 2 H+ + HMG-CoA  (cytosol)

2. ATP:(R)-5-phosphomevalonate phosphotransferase, EC 2.7.4.2
   ATP + 5-phosphomevalonate ⇌ ADP + 5-diphosphomevalonate  (cytosol)

3. ATP:(R)-5-diphosphomevalonate carboxy-lyase (dehydrating), EC 4.1.1.33
   ATP + 5-diphosphomevalonate → ADP + Phosphate + CO2 + Isopentenyldiphosphate  (cytosol)

4. Isopentenyl-diphosphate delta3-delta2-isomerase, EC 5.3.3.2
   Isopentenyldiphosphate ⇌ DMAPP  (cytosol)

5. Dimethylallyl-diphosphate:isopentenyl-diphosphate, EC 2.5.1.1, 2.5.1.10, 2.5.1.29
   Isopentenyldiphosphate + DMAPP → PPi + Geranyldiphosphate  (cytosol)

6. Geranyl-diphosphate:isopentenyl-diphosphate geranyltrans-transferase, EC 2.5.1.1, 2.5.1.10, 2.5.1.29
   Isopentenyldiphosphate + Geranyldiphosphate → PPi + Farnesyldiphosphate  (cytosol)

7. decaprenyl synthase, EC 2.5.1.91
   7 Isopentenyldiphosphate + Farnesyldiphosphate → 7 PPi + all trans Decaprenyl diphosphate  (cytosol)

8. di-trans,poly-cis-Decaprenyl-diphosphate:isopentenyl-diphosphate, EC 2.5.1.31
   7 Isopentenyldiphosphate + trans,trans,cis-Geranylgeranyl diphosphate → 7 PPi + Bactoprenyl diphosphate  (cytosol)

9. CTP: 2-C-Methyl-D-erythritol 4-phosphate cytidylyltransferase, EC 2.7.7.60
   CTP + 2-C-methyl-D-erythritol4-phosphate ⇌ PPi + 4--cytidine5-diphospho-2-C-methyl-D-erythritol  (cytosol)

10. ATP: 4-(Cytidine 5'-diphospho)-2-C-methyl-D-erythritol, EC 2.7.1.148
   ATP + 4--cytidine5-diphospho-2-C-methyl-D-erythritol ⇌ ADP + 2-phospho-4--cytidine5-diphospho-2-C-methyl-D-erythritol  (cytosol)

11. 2-Phospho-4-(cytidine 5'-diphospho)-2-C-methyl-D-erythritol, EC 4.6.1.12
   CMP + 2-C-methyl-D-erythritol2-4-cyclodiphosphate → 2-phospho-4--cytidine5-diphospho-2-C-methyl-D-erythritol  (cytosol)

12. 1-Deoxy-D-xylulose-5-phosphate isomeroreductase, EC 1.1.1.267
   NADP + 2-C-methyl-D-erythritol4-phosphate ⇌ NADPH + H+ + 1-deoxy-D-xylulose5-phosphate  (cytosol)

13. (E)-4-hydroxy-3-methylbut-2-en-1-yl-diphosphate:oxidized ferredoxinoxidoreductase (hydrating), EC 1.17.7.1
   2-C-methyl-D-erythritol2-4-cyclodiphosphate + 2 Reducedferredoxin ⇌ H2O + 1-Hydroxy-2-methyl-2-butenyl 4-diphosphate + 2 Oxidizedferredoxin  (cytosol)

14. isopentenyl-diphosphate:NAD(P)+ oxidoreductase, EC 1.17.1.2
   NADPH + H+ + 1-Hydroxy-2-methyl-2-butenyl 4-diphosphate → H2O + NADP + Isopentenyldiphosphate  (cytosol)

15. 1-hydroxy-2-methyl-2-(E)-butenyl 4-diphosphate reductase (dmpp), EC 1.17.1.2
   NADH + H+ + 1-Hydroxy-2-methyl-2-butenyl 4-diphosphate → H2O + NAD + DMAPP  (cytosol)